Organism: Tatumella ptyseos ATCC 33301
Category: Metabolite Pathway / Metabolic
Propagated by homology from SMP0000993

## Description
The pathway starts with a 3-phosphoglyceric acid interacting with an NAD driven D-3-phosphoglycerate dehydrogenase / α-ketoglutarate reductase resulting in an NADH, a hydrogen ion and a phosphohydroxypyruvic acid. This compound then interacts with an L-glutamic acid through a 3-phosphoserine aminotransferase / phosphohydroxythreonine aminotransferase resulting in a oxoglutaric acid and a DL-D-phosphoserine. The latter compound then interacts with a water molecule through a phosphoserine phosphatase resulting in a phosphate and an L-serine. The L-serine interacts with an acetyl-coa through a serine acetyltransferase resulting in a release of a Coenzyme A and a O-Acetylserine. The O-acetylserine then interacts with a hydrogen sulfide through a O-acetylserine sulfhydrylase A resulting in an acetic acid, a hydrogen ion and an L-cysteine

## Reactions among these elements
1. DL-O-Phosphoserine + Water => Phosphate + L-Serine; catalyst: phosphoserine phosphatase
2. L-Serine + Acetyl-CoA => Coenzyme A + O-Acetylserine; catalyst: serine acetyltransferase, Serine acetyltransferase
3. O-Acetylserine + Hydrogen sulfide => Hydrogen Ion + Acetic acid + L-Cysteine; catalyst: cysteine synthase
4. O-Acetylserine => Hydrogen Ion + Acetic acid + L-Cysteine; catalyst: cysteine synthase
5. 3-Phosphoglyceric acid + NAD <=> Phosphohydroxypyruvic acid + NADH; catalyst: D-3-phosphoglycerate dehydrogenase

## Proteins
D-3-phosphoglycerate dehydrogenase; Aminotransferase; Phosphoserine phosphatase; Serine acetyltransferase; Cysteine synthase

## Genes in the diagram
GTPT_1937, GTPT_0170, serB, cysE, ydfG

## Compounds and other labels in the diagram
2-Aminomalonate semialdehyde; 3-Phosphoglyceric acid; Acetic acid; Acetyl-CoA; Coenzyme A; DL-O-Phosphoserine; Hydrogen Ion; Hydrogen sulfide; L-Cysteine; L-Glutamic acid; L-Serine; NAD; NADH; NADP; NADPH; O-Acetylserine; Oxoglutaric acid; Phosphate; Phosphohydroxypyruvic acid; Water

Pathway: Secondary Metabolites: Cysteine Biosynthesis from Serine (SMP0645315)